Lipid IV(A) biosynthesis in Helicobacter heilmannii

Class: Glycolipid biosynthesis. Proteins placed by automatic annotation (unreviewed entries).

Sub-pathway: lipid IV(A) from (3R)-3-hydroxytetradecanoyl-[acyl-carrier-protein] and UDP-N-acetyl-alpha-D-glucosamine
Step 2 of 6: UDP-3-O-acyl-N-acetylglucosamine deacetylase (EC 3.5.1.108). Genes: lpxC (HHE01_08770, A0A0K2XVV8)
  a UDP-3-O-[(3R)-3-hydroxyacyl]-N-acetyl-alpha-D-glucosamine + H2O = a UDP-3-O-[(3R)-3-hydroxyacyl]-alpha-D-glucosamine + acetate [RHEA:67816]
